Pectin degradation in Streptomyces phaeolivaceus

Class: Glycan metabolism. Proteins placed by automatic annotation (unreviewed entries).

Sub-pathway: 2-dehydro-3-deoxy-D-gluconate from pectin
Step 1 of 5: pectinesterase (EC 3.1.1.11). Genes: F9278_09445 (A0A5P8JZF6)
  [(1->4)-alpha-D-galacturonosyl methyl ester](n) + n H2O = [(1->4)-alpha-D-galacturonosyl](n) + n methanol + n H(+) [RHEA:22380]
